# Protein homeostasis > ubiquitin-proteasome system > membrane-associated protein degradation > inner nuclear membrane-associated protein degradation (INMAD)

Organism: Populus trichocarpa
Source: MapMan bin assignment (PLAZA 5.0)

Protein homeostasis > ubiquitin-proteasome system > membrane-associated protein degradation > inner nuclear membrane-associated protein degradation (INMAD) > substrate-to-CDC48 bridging factor (PUX3/4/5) (6):
LOC7462075, LOC112329128, LOC7484546, LOC127903871, LOC7489882, LOC18097306

Identifier: 19.2.4.5
Parent bin: Protein homeostasis > ubiquitin-proteasome system > membrane-associated protein degradation
Child terms with annotated genes: Protein homeostasis > ubiquitin-proteasome system > membrane-associated protein degradation > inner nuclear membrane-associated protein degradation (INMAD) > substrate-to-CDC48 bridging factor (PUX3/4/5) (6)
